L-homocysteine biosynthesis in Eubacterium pyruvativorans

Class: Amino-acid biosynthesis. Proteins placed by automatic annotation (unreviewed entries).

Sub-pathway: L-homocysteine from S-adenosyl-L-homocysteine
Step 1 of 1: adenosylhomocysteinase (EC 3.13.2.1). Genes: ahcY (SAMN05216508_1064, A0A1I7GBU5)
  S-adenosyl-L-homocysteine + H2O = L-homocysteine + adenosine [RHEA:21708]
